Organism: Aspergillus chevalieri. Proteins placed by automatic annotation (unreviewed entries).

Member: gluconokinase (EC 2.7.1.12). Genes: ACHE_10253A (A0A7R7ZJ02)
  D-gluconate + ATP = 6-phospho-D-gluconate + ADP + H(+) [RHEA:19433]

Pathway: D-gluconate degradation (carbohydrate acid metabolism) in Aspergillus chevalieri.
